One subsystem of EMBL GEMs Xanthomonas citri pv vignicola CFBP7111, a genome-scale metabolic model of Xanthomonas citri pv vignicola CFBP7111: 27 reactions and 20 genes.
The model file names no subsystems; reactions are grouped by the subsystem or pathway that their identifiers have in BiGG, VMH, KEGG or MetaCyc, so a group may be only a fragment of its pathway.

reaction | equation | compartment | EC | gene rule | PMID
D-alanine-D-alanine dipeptidase | D-Alanyl-D-alanine + H2O => 2 D-Alanine | cytosol | 3.4.13.22 | WP_089111515.1 | -
Murein D,D-endopeptidase (murein4px4px4p) (periplasm) | H2O + Three disacharide linked murein units (tetrapeptide crosslinked tetrapeptide (A2pm->D-ala) & tetrapeptide corsslinked tetrapeptide (A2pm->D-ala)) (middle of chain) => Three disacharide linked murein units (tetrapeptide crosslinked tetrapeptide (A2pm->D-ala), one uncrosslinked tetrapaptide) (middle of chain) | periplasm | - | - | -
Murein lytic transglycosylase (murein4px4p4p) (periplasm) | Three disacharide linked murein units (tetrapeptide crosslinked tetrapeptide (A2pm->D-ala), one uncrosslinked tetrapaptide) (middle of chain) => N-Acetyl-D-glucosamine(anhydrous)N-Acetylmuramyl-tetrapeptide + Two disacharide linked murein units, tetrapeptide corsslinked tetrapeptide (A2pm->D-ala) (middle of chain) | periplasm | - | WP_022559345.1 or WP_089112928.1 or WP_089113124.1 or WP_089113471.1 | -
N-Acetyl-D-glucosamine(anhydrous)N-Acetylmuramyl-tetrapeptide amidase (periplasm) | N-Acetyl-D-glucosamine(anhydrous)N-Acetylmuramyl-tetrapeptide + H2O => L-alanine-D-glutamate-meso-2,6-diaminoheptanedioate-D-alanine + N-Acetyl-D-glucosamine(anhydrous)N-Acetylmuramic acid | periplasm | - | WP_089111638.1 or WP_089112288.1 or WP_089112565.1 | -
Tetrapeptide L,D-carboxypeptidase (periplasm) | L-alanine-D-glutamate-meso-2,6-diaminoheptanedioate-D-alanine + H2O => L-alanine-D-glutamate-meso-2,6-diaminoheptanedioate + D-Alanine | periplasm | - | - | -
Tripeptide (LalaDgluMdap) transport via ABC system (periplasm) | ATP [cytosol] + H2O [cytosol] + L-alanine-D-glutamate-meso-2,6-diaminoheptanedioate [periplasm] => L-alanine-D-glutamate-meso-2,6-diaminoheptanedioate [cytosol] + ADP [cytosol] + H+ [cytosol] + Phosphate [cytosol] | several | - | - | -
UDP-N-acetylmuramate:L-alanyl-gamma-D-glutamyl-meso-diaminopimelate ligase | L-alanine-D-glutamate-meso-2,6-diaminoheptanedioate + ATP + UDP-N-acetylmuramate => ADP + H+ + Phosphate + UDP-N-acetylmuramoyl-L-alanyl-D-gamma-glutamyl-meso-2,6-diaminopimelate | cytosol | - | WP_089111798.1 | -
GlcNAc-anhMurNAc transport in via proton symport (periplasm) | N-Acetyl-D-glucosamine(anhydrous)N-Acetylmuramic acid [periplasm] + H+ [periplasm] => N-Acetyl-D-glucosamine(anhydrous)N-Acetylmuramic acid [cytosol] + H+ [cytosol] | several | - | WP_078515484.1 | -
N-Acetyl-D-glucosamine(anhydrous)N-Acetylmuramyl beta -1,4-N-acetylglucosaminidase | N-Acetyl-D-glucosamine(anhydrous)N-Acetylmuramic acid + H2O => N-Acetyl-D-glucosamine + 1,6-anhydrous-N-Acetylmuramate | cytosol | - | WP_089112793.1 | -
N-acetylglucosamine kinase | N-Acetyl-D-glucosamine + ATP => N-Acetyl-D-glucosamine 6-phosphate + ADP + H+ | cytosol | 2.7.1.59 | - | -
1,6-anhydrous-N-Acetylmuramate kinase | 1,6-anhydrous-N-Acetylmuramate + ATP + H2O => N-acetylmuramate 6-phosphate + ADP + H+ | cytosol | - | WP_089111500.1 | -
GlcNAc-anhMurNAc tetrapeptide transport in via proton symport (periplasm) | N-Acetyl-D-glucosamine(anhydrous)N-Acetylmuramyl-tetrapeptide [periplasm] + H+ [periplasm] => N-Acetyl-D-glucosamine(anhydrous)N-Acetylmuramyl-tetrapeptide [cytosol] + H+ [cytosol] | several | - | WP_078515484.1 | -
N-Acetyl-D-glucosamine(anhydrous)N-Acetylmuramyl-tetrapeptide amidase | N-Acetyl-D-glucosamine(anhydrous)N-Acetylmuramyl-tetrapeptide + H2O => L-alanine-D-glutamate-meso-2,6-diaminoheptanedioate-D-alanine + N-Acetyl-D-glucosamine(anhydrous)N-Acetylmuramic acid | cytosol | - | WP_089111514.1 or WP_089111638.1 | -
UDP-N-acetylmuramate:L-alanyl-gamma-D-glutamyl-meso-diaminopimelate-D-alanine ligase | L-alanine-D-glutamate-meso-2,6-diaminoheptanedioate-D-alanine + ATP + UDP-N-acetylmuramate => ADP + H+ + Phosphate + UDP-N-acetylmuramoyl-L-alanyl-D-gamma-glutamyl-meso-2,6-diaminopimelate-D-alanine | cytosol | - | WP_089111798.1 | -
UDP-N-acetylmuramoyl-L-alanyl-D-gamma-glutamyl-meso-2,6-diaminopimelate-D-alanine L,D-carboxypeptidase | H2O + UDP-N-acetylmuramoyl-L-alanyl-D-gamma-glutamyl-meso-2,6-diaminopimelate-D-alanine => D-Alanine + UDP-N-acetylmuramoyl-L-alanyl-D-gamma-glutamyl-meso-2,6-diaminopimelate | cytosol | - | - | -
N-Acetyl-D-glucosamine(anhydrous)N-Acetylmuramyl-tetrapeptide beta -1,4-N-acetylglucosaminidase | N-Acetyl-D-glucosamine(anhydrous)N-Acetylmuramyl-tetrapeptide + H2O => N-Acetyl-D-glucosamine + 1,6-anhydrous-N-Acetylmuramyl-tetrapeptide | cytosol | - | WP_089112793.1 | -
Anhydrous-N-Acetylmuramyl-tetrapeptide amidase | 1,6-anhydrous-N-Acetylmuramyl-tetrapeptide + H2O => L-alanine-D-glutamate-meso-2,6-diaminoheptanedioate-D-alanine + 1,6-anhydrous-N-Acetylmuramate | cytosol | - | WP_089111514.1 or WP_089111638.1 | -
Murein D,D-endopeptidase (murein4px4p) (periplasm) | H2O + Two disacharide linked murein units, tetrapeptide corsslinked tetrapeptide (A2pm->D-ala) (middle of chain) => Two linked disacharide tetrapeptide murein units (uncrosslinked, middle of chain) | periplasm | - | - | -
Murein lytic transglycosylase (murein4p4p) (periplasm) | Two linked disacharide tetrapeptide murein units (uncrosslinked, middle of chain) => 2 N-Acetyl-D-glucosamine(anhydrous)N-Acetylmuramyl-tetrapeptide | periplasm | - | WP_022559345.1 or WP_089112928.1 or WP_089113124.1 or WP_089113471.1 | -
Murein L,D-endopeptidase (murein5px3p) (periplasm) | H2O + Two disacharide linked murein units, pentapeptide corsslinked tripeptide (A2pm->A2pm) (middle of chain) => Two linked disacharide pentapeptide and tripeptide murein units (uncrosslinked, middle of chain) | periplasm | - | WP_007968721.1 or WP_033481216.1 or WP_033481293.1 or WP_089111549.1 or WP_089111966.1 or WP_089112770.1 or WP_089113153.1 | -
Murein lytic transglycosylase (murein4p3p) (periplasm) | Two linked disacharide tetrapeptide and tripeptide murein units (uncrosslinked, middle of chain) => N-Acetyl-D-glucosamine(anhydrous)N-Acetylmuramyl-tripeptide + N-Acetyl-D-glucosamine(anhydrous)N-Acetylmuramyl-tetrapeptide | periplasm | - | WP_022559345.1 or WP_089112928.1 or WP_089113124.1 or WP_089113471.1 | -
N-Acetyl-D-glucosamine(anhydrous)N-Acetylmuramyl-tripeptide amidase (periplasm) | N-Acetyl-D-glucosamine(anhydrous)N-Acetylmuramyl-tripeptide + H2O => L-alanine-D-glutamate-meso-2,6-diaminoheptanedioate + N-Acetyl-D-glucosamine(anhydrous)N-Acetylmuramic acid | periplasm | - | WP_089111638.1 or WP_089112288.1 or WP_089112565.1 | -
GlcNAc-anhMurNAc tripeptide transport in via proton symport (periplasm) | N-Acetyl-D-glucosamine(anhydrous)N-Acetylmuramyl-tripeptide [periplasm] + H+ [periplasm] => N-Acetyl-D-glucosamine(anhydrous)N-Acetylmuramyl-tripeptide [cytosol] + H+ [cytosol] | several | - | WP_078515484.1 | -
N-Acetyl-D-glucosamine(anhydrous)N-Acetylmuramyl-tripeptide amidase | N-Acetyl-D-glucosamine(anhydrous)N-Acetylmuramyl-tripeptide + H2O => L-alanine-D-glutamate-meso-2,6-diaminoheptanedioate + N-Acetyl-D-glucosamine(anhydrous)N-Acetylmuramic acid | cytosol | - | WP_089111514.1 or WP_089111638.1 | -
N-Acetyl-D-glucosamine(anhydrous)N-Acetylmuramyl-tripeptide beta -1,4-N-acetylglucosaminidase | N-Acetyl-D-glucosamine(anhydrous)N-Acetylmuramyl-tripeptide + H2O => N-Acetyl-D-glucosamine + 1,6-anhydrous-N-Acetylmuramyl-tripeptide | cytosol | - | WP_089112793.1 | -
Anhydrous-N-Acetylmuramyl-tripeptide amidase | 1,6-anhydrous-N-Acetylmuramyl-tripeptide + H2O => L-alanine-D-glutamate-meso-2,6-diaminoheptanedioate + 1,6-anhydrous-N-Acetylmuramate | cytosol | - | WP_089111514.1 or WP_089111638.1 | -
Murein lytic transglycosylase (murein3p3p) (periplasm) | Two linked disacharide tripeptide murein units (uncrosslinked, middle of chain) => 2 N-Acetyl-D-glucosamine(anhydrous)N-Acetylmuramyl-tripeptide | periplasm | - | WP_022559345.1 or WP_089112928.1 or WP_089113124.1 or WP_089113471.1 | -

Genes: WP_089111514.1, WP_089111638.1, WP_089112288.1, WP_089112565.1, WP_089112793.1, WP_078515484.1, WP_089111515.1, WP_089111500.1, WP_007968721.1, WP_033481216.1, WP_033481293.1, WP_089111549.1, WP_089111966.1, WP_089112770.1, WP_089113153.1, WP_022559345.1, WP_089112928.1, WP_089113124.1, WP_089113471.1, WP_089111798.1

Subsystem: Murein Recycling